Solute transport > carrier-mediated transport > DMT superfamily > organic cation transporter (PUP)
Davidia involucrata, MapMan bin assignment (PLAZA 5.0)

Identifier: 24.2.1.6
Parent bin: Solute transport > carrier-mediated transport > DMT superfamily

Genes assigned to this bin (19):
Dinv26694, Dinv43585, Dinv30709, Dinv30706, Dinv19801, Dinv42859, Dinv42652, Dinv32286, Dinv25177, Dinv07936, Dinv42657, Dinv42654, Dinv43241, Dinv32287, Dinv19119, Dinv42655, Dinv30707, Dinv44825, Dinv18417
